Lipoic acid metabolism - Argentina anserina (silverweed cinquefoil)
KEGG pathway aans00785
Organism: Argentina anserina (silverweed cinquefoil) (Eukaryotes > Plants > Eudicots > Rose family)
Genes are placed on KEGG's reference pathway by orthology. The organism may not use every step.
Only part of this genome's gene assignments is listed here.
Class: Metabolism > Metabolism of cofactors and vitamins

Lipoic acid biosynthesis, plants and bacteria, octanoyl-ACP => dihydrolipoyl-E2/H (module M00881, complete in this genome)
1. Octanoyl-[acp] => [Lipoyl-carrier protein E2]-N6-octanoyl-L-lysine. Octanoyl-[acp] + Lipoyl-carrier protein E2 <=> [Lipoyl-carrier protein E2]-N6-octanoyl-L-lysine + Acyl-carrier protein (R12427, EC 2.3.1.181). Catalysed by lipoyl(octanoyl) transferase: 126783230.
2. [Lipoyl-carrier protein E2]-N6-octanoyl-L-lysine => Enzyme N6-(dihydrolipoyl)lysine. [Lipoyl-carrier protein E2]-N6-octanoyl-L-lysine + [Fe-S] cluster scaffold protein carrying a [4Fe-4S]2+ cluster + 2 S-Adenosyl-L-methionine + 2 Reduced [2Fe-2S] ferredoxin + 8 H+ <=> Enzyme N6-(dihydrolipoyl)lysine + [Fe-S] cluster scaffold protein + 2 Hydrogen sulfide + 4 Fe2+ + 2 L-Methionine + 2 5'-Deoxyadenosine + 2 Oxidized [2Fe-2S] ferredoxin (R12423, EC 2.8.1.8). Catalysed by lipoyl synthase: 126800319.
3. From the substrate of step 1: Octanoyl-[acp] => [Glycine cleavage system H]-N6-octanoyl-L-lysine. Octanoyl-[acp] + Glycine cleavage system H <=> [Glycine cleavage system H]-N6-octanoyl-L-lysine + Acyl-carrier protein (R12428, EC 2.3.1.181). Catalysed by lipoyl(octanoyl) transferase: 126783230; lipoyl(octanoyl) transferase 2: 126785924.
4. [Glycine cleavage system H]-N6-octanoyl-L-lysine => Dihydrolipoylprotein. [Glycine cleavage system H]-N6-octanoyl-L-lysine + [Fe-S] cluster scaffold protein carrying a [4Fe-4S]2+ cluster + 2 S-Adenosyl-L-methionine + 2 Reduced [2Fe-2S] ferredoxin + 8 H+ <=> Dihydrolipoylprotein + [Fe-S] cluster scaffold protein + 2 Hydrogen sulfide + 4 Fe2+ + 2 L-Methionine + 2 5'-Deoxyadenosine + 2 Oxidized [2Fe-2S] ferredoxin (R12424, EC 2.8.1.8). Catalysed by lipoyl synthase: 126800319.

Glycine cleavage system (module M00621, partly present)
1. Glycine + Lipoylprotein <=> [Protein]-S8-aminomethyldihydrolipoyllysine + CO2 (R03425, EC 1.4.4.2). Catalysed by glycine cleavage system P protein (glycine dehydrogenase): 126785378.
2. [Protein]-S8-aminomethyldihydrolipoyllysine + Tetrahydrofolate <=> Dihydrolipoylprotein + 5,10-Methylenetetrahydrofolate + Ammonia (R04125, EC 2.1.2.10). Catalysed by glycine cleavage system T protein (aminomethyltransferase): 126786676.
3. Dihydrolipoylprotein <=> Lipoylprotein. Reaction R03815.
4. From the substrate of step 2: Glycine + Tetrahydrofolate => Ammonia + 5,10-Methylenetetrahydrofolate. Glycine + Tetrahydrofolate + NAD+ <=> 5,10-Methylenetetrahydrofolate + Ammonia + CO2 + NADH + H+ (R01221, EC 1.4.1.27). Catalysed by glycine cleavage system P protein (glycine dehydrogenase): 126785378; glycine cleavage system T protein (aminomethyltransferase): 126786676.

Further reactions
Pyruvate + Thiamin diphosphate => 2-(alpha-Hydroxyethyl)thiamine diphosphate. Pyruvate + Thiamin diphosphate <=> 2-(alpha-Hydroxyethyl)thiamine diphosphate + CO2 (R00014, EC 1.2.4.1). Catalysed by pyruvate dehydrogenase E1 component subunit alpha: 126802099; pyruvate dehydrogenase E1 component subunit beta: 126789108.
2-(alpha-Hydroxyethyl)thiamine diphosphate + Enzyme N6-(lipoyl)lysine <=> [Dihydrolipoyllysine-residue acetyltransferase] S-acetyldihydrolipoyllysine + Thiamin diphosphate (R03270, EC 1.2.4.1). Catalysed by pyruvate dehydrogenase E1 component subunit alpha: 126802099; pyruvate dehydrogenase E1 component subunit beta: 126789108.
Links Enzyme N6-(dihydrolipoyl)lysine + 2-Methylpropanoyl-CoA and [Dihydrolipoyllysine-residue (2-methylpropanoyl)transferase] S-(2-methylpropanoyl)dihydrolipoyllysine. 2-Methylpropanoyl-CoA + Enzyme N6-(dihydrolipoyl)lysine <=> CoA + [Dihydrolipoyllysine-residue (2-methylpropanoyl)transferase] S-(2-methylpropanoyl)dihydrolipoyllysine (R02662, EC 2.3.1.168). Catalysed by 2-oxoisovalerate dehydrogenase E2 component (dihydrolipoyl transacylase): 126792003.
Links Enzyme N6-(dihydrolipoyl)lysine + (S)-2-Methylbutanoyl-CoA and [Dihydrolipoyllysine-residue (2-methylpropanoyl)transferase] S-(2-methylbutanoyl)dihydrolipoyllysine. (S)-2-Methylbutanoyl-CoA + Enzyme N6-(dihydrolipoyl)lysine <=> CoA + [Dihydrolipoyllysine-residue (2-methylpropanoyl)transferase] S-(2-methylbutanoyl)dihydrolipoyllysine (R03174, EC 2.3.1.168). Catalysed by 2-oxoisovalerate dehydrogenase E2 component (dihydrolipoyl transacylase): 126792003.
Links Enzyme N6-(dihydrolipoyl)lysine + 3-Methylbutanoyl-CoA and [Dihydrolipoyllysine-residue (2-methylpropanoyl)transferase] S-(3-methylbutanoyl)dihydrolipoyllysine. 3-Methylbutanoyl-CoA + Enzyme N6-(dihydrolipoyl)lysine <=> CoA + [Dihydrolipoyllysine-residue (2-methylpropanoyl)transferase] S-(3-methylbutanoyl)dihydrolipoyllysine (R04097, EC 2.3.1.168). Catalysed by 2-oxoisovalerate dehydrogenase E2 component (dihydrolipoyl transacylase): 126792003.
Links Thiamin diphosphate + 3-Methyl-2-oxobutanoic acid and 2-Methyl-1-hydroxypropyl-ThPP. 3-Methyl-2-oxobutanoic acid + Thiamin diphosphate <=> 2-Methyl-1-hydroxypropyl-ThPP + CO2 (R07599, EC 1.2.4.4). Catalysed by 2-oxoisovalerate dehydrogenase E1 component subunit alpha: 126782670; 2-oxoisovalerate dehydrogenase E1 component subunit beta: 126789307.
Links 2-Methyl-1-hydroxypropyl-ThPP + Enzyme N6-(lipoyl)lysine and Thiamin diphosphate + [Dihydrolipoyllysine-residue (2-methylpropanoyl)transferase] S-(2-methylpropanoyl)dihydrolipoyllysine. 2-Methyl-1-hydroxypropyl-ThPP + Enzyme N6-(lipoyl)lysine <=> [Dihydrolipoyllysine-residue (2-methylpropanoyl)transferase] S-(2-methylpropanoyl)dihydrolipoyllysine + Thiamin diphosphate (R07600, EC 1.2.4.4). Catalysed by 2-oxoisovalerate dehydrogenase E1 component subunit alpha: 126782670; 2-oxoisovalerate dehydrogenase E1 component subunit beta: 126789307.
Links Thiamin diphosphate + 4-Methyl-2-oxopentanoate and 3-Methyl-1-hydroxybutyl-ThPP. 4-Methyl-2-oxopentanoate + Thiamin diphosphate <=> 3-Methyl-1-hydroxybutyl-ThPP + CO2 (R07601, EC 1.2.4.4). Catalysed by 2-oxoisovalerate dehydrogenase E1 component subunit alpha: 126782670; 2-oxoisovalerate dehydrogenase E1 component subunit beta: 126789307.
Links 3-Methyl-1-hydroxybutyl-ThPP + Enzyme N6-(lipoyl)lysine and Thiamin diphosphate + [Dihydrolipoyllysine-residue (2-methylpropanoyl)transferase] S-(3-methylbutanoyl)dihydrolipoyllysine. 3-Methyl-1-hydroxybutyl-ThPP + Enzyme N6-(lipoyl)lysine <=> [Dihydrolipoyllysine-residue (2-methylpropanoyl)transferase] S-(3-methylbutanoyl)dihydrolipoyllysine + Thiamin diphosphate (R07602, EC 1.2.4.4). Catalysed by 2-oxoisovalerate dehydrogenase E1 component subunit alpha: 126782670; 2-oxoisovalerate dehydrogenase E1 component subunit beta: 126789307.
Links Thiamin diphosphate + (S)-3-Methyl-2-oxopentanoic acid and 2-Methyl-1-hydroxybutyl-ThPP. (S)-3-Methyl-2-oxopentanoic acid + Thiamin diphosphate <=> 2-Methyl-1-hydroxybutyl-ThPP + CO2 (R07603, EC 1.2.4.4). Catalysed by 2-oxoisovalerate dehydrogenase E1 component subunit alpha: 126782670; 2-oxoisovalerate dehydrogenase E1 component subunit beta: 126789307.
Links 2-Methyl-1-hydroxybutyl-ThPP + Enzyme N6-(lipoyl)lysine and Thiamin diphosphate + [Dihydrolipoyllysine-residue (2-methylpropanoyl)transferase] S-(2-methylbutanoyl)dihydrolipoyllysine. 2-Methyl-1-hydroxybutyl-ThPP + Enzyme N6-(lipoyl)lysine <=> [Dihydrolipoyllysine-residue (2-methylpropanoyl)transferase] S-(2-methylbutanoyl)dihydrolipoyllysine + Thiamin diphosphate (R07604, EC 1.2.4.4). Catalysed by 2-oxoisovalerate dehydrogenase E1 component subunit alpha: 126782670; 2-oxoisovalerate dehydrogenase E1 component subunit beta: 126789307.

Modules complete in this genome
Lipoic acid biosynthesis, plants and bacteria, octanoyl-ACP => dihydrolipoyl-E2/H (M00881)
Lipoic acid biosynthesis, eukaryotes, octanoyl-ACP => dihydrolipoyl-H (M00882)
